CDP-diacylglycerol biosynthesis II in Fistulifera solaris
Subsystem of phaeogem Fistulifera solaris, a genome-scale metabolic model of Fistulifera solaris. It holds 3 reactions and 36 genes.

1. Glycerol-3-phosphate O-acyltransferase
   an acyl-[acyl-carrier protein] + sn-glycerol 3-phosphate → a 2-lysophosphatidate + a soluble [acyl-carrier protein]  (cytosol)
   Genes: (FisN_15Hh305 and FisN_15Lh305) or (FisN_5Hh348 and FisN_5Lh348) or (FisN_15Hh333 and FisN_15Lh333)

2. 1-acylglycerol-3-phosphate O-acyltransferase
   an acyl-[acyl-carrier protein] + a 2-lysophosphatidate → a phosphatidate + a soluble [acyl-carrier protein]  (cytosol)
   Genes: (FisN_4Hh586 and FisN_4Lh586) or (FisN_9Hu149 and FisN_9Lu163) or (FisN_11Lh341 and FisN_11Hh341) or (FisN_3Hh432 and FisN_3Lh432) or (FisN_6Hu132) or (FisN_26Lh016 and FisN_26Hh016) or (FisN_7Hh319 and FisN_7Lh319) or (FisN_24Hh037 and FisN_24Lh037) or (FisN_10Hu075)

3. phosphatidate cytidylyltransferase
   CTP + a phosphatidate + H+ → a CDP-diacylglycerol + diphosphate  (cytosol)
   Genes: (FisN_18Lh150 and FisN_18Hh150) or (FisN_4Lh550 and FisN_4Hh550) or (FisN_6Hh098 and FisN_6Lh098) or (FisN_4Hu105) or (FisN_31Lh045 and FisN_31Hh045) or (FisN_9Lh352 and FisN_9Hh352) or (FisN_13Lh105 and FisN_10Lh165 and FisN_10Hh165)